Clade-specific metabolism
Vaccinium macrocarpon, MapMan bin assignment (PLAZA 5.0)

Identifier: 30
Child terms with annotated genes: Clade-specific metabolism > Brassicaceae (11)

Clade-specific metabolism > Brassicaceae (11):
- vmacro01870
- vmacro06049
- vmacro06416
- vmacro08559
- vmacro08560
- vmacro13069
- vmacro14336
- vmacro14337
- vmacro19031
- vmacro20460
- vmacro20461
